Other glycan degradation - Flavobacterium enshiense
KEGG pathway feh00511
Organism: Flavobacterium enshiense (Prokaryotes > Bacteria > Bacteroidota > Flavobacterium)
The steps and any description are KEGG's general ones. This genome's genes are matched to them by orthology.
Class: Metabolism > Glycan biosynthesis and metabolism

Genes:
LZF87_05385: glycoside hydrolase family 20 protein [K12373; EC 3.2.1.52]
LZF87_05405: hypothetical protein [K01192; EC 3.2.1.25]
LZF87_05390: N(4)-(beta-N-acetylglucosaminyl)-L-asparaginase [K01444; EC 3.5.1.26]
